Organism: Ramularia collo-cygni. Proteins placed by automatic annotation (unreviewed entries).

Sub-pathway: acetoacetyl-CoA from succinyl-CoA
Step 1 of 1: 3-oxoacid CoA-transferase (EC 2.8.3.5). Genes: RCC_00343 (A0A2D3UU53), RCC_10813 (A0A2D3VPM9)
  a 3-oxo acid + succinyl-CoA = a 3-oxoacyl-CoA + succinate [RHEA:24564]

Pathway: succinyl-CoA degradation (ketone metabolism) in Ramularia collo-cygni.
